A KEGG organism pathway
Organism: Enterobacter adelaidei (Prokaryotes > Bacteria > Enterobacteria > Enterobacter)
Derived from the reference map by orthology, which does not show that the pathway is active here.
Only part of this genome's gene assignments is listed here.

Reactions
- di-trans,poly-cis-Undecaprenyl diphosphate => di-trans,poly-cis-Undecaprenyl phosphate. di-trans,poly-cis-Undecaprenyl diphosphate + H2O <=> di-trans,poly-cis-Undecaprenyl phosphate + Orthophosphate (R05627, EC 3.6.1.27). Catalysed by undecaprenyl-diphosphatase: bacA (AAHF05_19300); undecaprenyl-diphosphatase: ybjG (AAHF05_06790).
- D-Alanine + (DAG)1 (Glc)2 (GlcNAc)1 (Gro)2 (*)1 (P)2 => (Ala)1 (DAG)1 (Glc)2 (GlcNAc)1 (Gro)2 (*)1 (P)2. ATP + D-Alanine + G13185 <=> AMP + Diphosphate + G13186 (R12812, EC 6.1.1.13). Catalysed by D-alanine--poly(phosphoribitol) ligase subunit 1: AAHF05_07585; membrane protein involved in D-alanine export: AAHF05_07590; D-alanine transfer protein: AAHF05_07600; D-alanine--poly(phosphoribitol) ligase subunit 2: AAHF05_07580.
- D-Alanine + (DAG)1 (Gal)2 (Glc)1 (Gro)2 (*)1 (P)2 => (Ala)1 (DAG)1 (Gal)2 (Glc)1 (Gro)2 (*)1 (P)2. ATP + D-Alanine + G13192 <=> AMP + Diphosphate + G13193 (R12904, EC 6.1.1.13). Catalysed by D-alanine--poly(phosphoribitol) ligase subunit 1: AAHF05_07585; membrane protein involved in D-alanine export: AAHF05_07590; D-alanine transfer protein: AAHF05_07600; D-alanine--poly(phosphoribitol) ligase subunit 2: AAHF05_07580.
- UDP-N-acetyl-D-glucosamine + di-trans,poly-cis-Undecaprenyl phosphate => N-Acetyl-alpha-D-glucosaminyl-diphospho-ditrans,octacis-undecaprenol. UDP-N-acetyl-D-glucosamine + di-trans,poly-cis-Undecaprenyl phosphate <=> N-Acetyl-alpha-D-glucosaminyl-diphospho-ditrans,octacis-undecaprenol + UMP (R12859, EC 2.7.8.33). Catalysed by UDP-GlcNAc:undecaprenyl-phosphate/decaprenyl-phosphate GlcNAc-1-phosphate transferase: wecA (AAHF05_21615).
- D-Alanine + alpha-Glycosylated WTA => (Ala)1 (Glc)1 (GlcNAc)1 (Gro)2 (ManNAc)1 (*)1 (P)2 (PP-Und)1. ATP + D-Alanine + alpha-Glycosylated WTA <=> AMP + Diphosphate + G13180 (R12863, EC 6.1.1.13). Catalysed by D-alanine--poly(phosphoribitol) ligase subunit 1: AAHF05_07585; membrane protein involved in D-alanine export: AAHF05_07590; D-alanine transfer protein: AAHF05_07600; D-alanine--poly(phosphoribitol) ligase subunit 2: AAHF05_07580.
- D-Alanine + beta-Glycosylated WTA => (Ala)1 (Glc)1 (GlcNAc)1 (Gro)1 (ManNAc)1 (Rib-ol)2 (*)1 (P)3 (PP-Und)1. ATP + D-Alanine + beta-Glycosylated WTA <=> AMP + Diphosphate + G13171 (R12867, EC 6.1.1.13). Catalysed by D-alanine--poly(phosphoribitol) ligase subunit 1: AAHF05_07585; membrane protein involved in D-alanine export: AAHF05_07590; D-alanine transfer protein: AAHF05_07600; D-alanine--poly(phosphoribitol) ligase subunit 2: AAHF05_07580.
- D-Alanine + alpha-O-GlcNAcylated WTA => (Ala)1 (GlcNAc)2 (Gro)2 (ManNAc)1 (Rib-ol)1 (*)1 (P)3 (PP-Und)1. ATP + D-Alanine + alpha-O-GlcNAcylated WTA <=> AMP + Diphosphate + G13175 (R12871, EC 6.1.1.13). Catalysed by D-alanine--poly(phosphoribitol) ligase subunit 1: AAHF05_07585; membrane protein involved in D-alanine export: AAHF05_07590; D-alanine transfer protein: AAHF05_07600; D-alanine--poly(phosphoribitol) ligase subunit 2: AAHF05_07580.
- D-Alanine + beta-O-GlcNAcylated WTA => (Ala)1 (GlcNAc)2 (Gro)2 (ManNAc)1 (Rib-ol)1 (*)1 (P)3 (PP-Und)1. ATP + D-Alanine + beta-O-GlcNAcylated WTA <=> AMP + Diphosphate + G13177 (R12873, EC 6.1.1.13). Catalysed by D-alanine--poly(phosphoribitol) ligase subunit 1: AAHF05_07585; membrane protein involved in D-alanine export: AAHF05_07590; D-alanine transfer protein: AAHF05_07600; D-alanine--poly(phosphoribitol) ligase subunit 2: AAHF05_07580.
- D-Alanine + (GlcNAc)2 (Gro)2 (ManNAc)1 (Rib-ol)1 (*)1 (P)3 (PP-Und)1 => (Ala)1 (GlcNAc)2 (Gro)2 (ManNAc)1 (Rib-ol)1 (*)1 (P)3 (PP-Und)1. ATP + D-Alanine + G13178 <=> AMP + Diphosphate + G13179 (R12875, EC 6.1.1.13). Catalysed by D-alanine--poly(phosphoribitol) ligase subunit 1: AAHF05_07585; membrane protein involved in D-alanine export: AAHF05_07590; D-alanine transfer protein: AAHF05_07600; D-alanine--poly(phosphoribitol) ligase subunit 2: AAHF05_07580.
- UDP-N-acetyl-alpha-D-glucosamine => UDP-2-acetamido-4-dehydro-2,6-dideoxyglucose. UDP-N-acetyl-alpha-D-glucosamine <=> UDP-2-acetamido-4-dehydro-2,6-dideoxyglucose + H2O (R10266, EC 4.2.1.135). Catalysed by UDP-N-acetylglucosamine 4,6-dehydratase: AAHF05_14425.

This pathway is Teichoic acid biosynthesis - Enterobacter adelaidei.
KEGG pathway eax00552
Class: Metabolism > Glycan biosynthesis and metabolism
